Fumigatus_GEM (panAsp-GEM): Styrene degradation
Organism: Aspergillus fumigatus
3 reactions and 10 genes.
The model file names no subsystems; reactions are grouped by the subsystem or pathway that their identifiers have in BiGG, VMH, KEGG or MetaCyc, so a group may be only a fragment of its pathway.

reaction | equation | compartment | EC | gene rule | PMID
R2784: amidase | acrylamide + H2O -> acrylate + NH3 | cytoplasm | 3.5.1.4 | AFUA_8G05220 or AFUA_5G01240 or AFUA_6G08000 or AFUA_1G14880 or AFUA_6G14410 or AFUA_5G00470 or AFUA_6G05020 or AFUA_5G09140 | -
R2832: phenylacetonitrile aminohydrolase | NH3 + phenylacetate -> phenylacetonitrile + 2 H2O | cytoplasm | 3.5.5.1 | AFUA_6G13450 or AFUA_8G01780 | -
R2833: phenylacetonitrile aminohydrolase | NH3 + phenylacetate -> phenylacetonitrile + 2 H2O | mitochondrion | 3.5.5.1 | AFUA_6G13450 or AFUA_8G01780 | -